Gut microbiome atlas model msp_0951: Porphyrin and chlorophyll metabolism
Organism: unclassified Alistipes (metagenomic species pangenome msp_0951)
22 reactions.
The model file names no subsystems; reactions are grouped by the subsystem or pathway that their identifiers have in BiGG, VMH, KEGG or MetaCyc, so a group may be only a fragment of its pathway.

- 2 5-Aminolevulinate -> 2 H2O + H+ + Porphobilinogen in the cytosol. 5-Aminolevulinate hydro-lyase(adding 5-aminolevulinate and (EC 4.2.1.24), no gene assigned.
- H2O + 4 Porphobilinogen -> 4 NH3 + Hydroxymethylbilane in the cytosol. Porphobilinogen ammonia-lyase (polymerizing) (EC 2.5.1.61, 4.3.1.8), no gene assigned.
- Hydroxymethylbilane <-> H2O + UroporphyrinogenIII in the cytosol. Hydroxymethylbilane hydro-lyase(cyclizing) (EC 4.2.1.75), no gene assigned.
- 2 S-Adenosyl-L-methionine + UroporphyrinogenIII <-> 2 S-Adenosyl-homocysteine + 2 H+ + Precorrin 2 in the cytosol. S-Adenosyl-L-methionine:uroporphyrin-III C-methyltransferase (EC 2.1.1.107), no gene assigned.
- 4 H+ + UroporphyrinogenIII <-> 4 CO2 + CoproporphyrinogenIII in the cytosol. Uroporphyrinogen-III carboxy-lyase (EC 4.1.1.37), no gene assigned.
- 2 S-Adenosyl-L-methionine + CoproporphyrinogenIII <-> 2 CO2 + 2 L-Methionine + ProtoporphyrinogenIX + 2 5'-Deoxyadenosine in the cytosol. coproporphyrinogen-III:S-adenosyl-L-methionine (EC 1.3.99.22), no gene assigned.
- 5-Aminolevulinate <-> L-Glutamate1-semialdehyde in the cytosol. (S)-4-Amino-5-oxopentanoate 4,5-aminomutase (EC 5.4.3.8), no gene assigned.
- NADPH + H+ + L-Glutamyl-tRNA-Glu <-> NADP + L-Glutamate1-semialdehyde + tRNA-Glu in the cytosol. L-glutamate-semialdehyde: NADP+ (EC 1.2.1.70), no gene assigned.
- ATP + L-Glutamate + H+ + tRNA-Glu -> PPi + AMP + L-Glutamyl-tRNA-Glu in the cytosol. L-Glutamate:tRNA(Glu) ligase (AMP-forming) (EC 6.1.1.17, 6.1.1.24), no gene assigned.
- NADH + H+ + Biliverdin -> NAD + Bilirubin in the cytosol. Bilirubin:NAD+ oxidoreductase (EC 1.3.1.24), no gene assigned.
- NADPH + H+ + Biliverdin -> NADP + Bilirubin in the cytosol. Bilirubin:NADP+ oxidoreductase (EC 1.3.1.24), no gene assigned.
- 2 H+ + Siroheme -> Sirohydrochlorin + Fe2+ in the cytosol. S-Adenosyl-L-methionine:uroporphyrin-III C-methyltransferase (EC 4.99.1.4), no gene assigned.
- NADH + H+ + Sirohydrochlorin -> NAD + Precorrin 2 in the cytosol. S-Adenosyl-L-methionine:uroporphyrin-III C-methyltransferase (EC 1.3.1.76, 2.1.1.107), no gene assigned.
- Protoporphyrin + Fe2+ -> Heme + 2 H+ in the cytosol. Protoporphyrin ferro-lyase (EC 4.99.1.1), no gene assigned.
- H2O + alpha-Ribazole 5'-phosphate -> Phosphate + H+ + alpha-Ribazole in the cytosol. alpha-ribazole 5-phosphate phosphatase (EC 3.1.3.73), no gene assigned.
- alpha-Ribazole + Adenosylcobinamide-GDP <-> GMP + Calomide in the cytosol. Adenosylcobalamin 5'-phosphate synthase (EC 2.7.8.26), no gene assigned.
- ATP + Cbl <-> Calomide + Triphosphate in the cytosol. cob(I)alamin adenosyltransferase (EC 2.5.1.17), no gene assigned.
- Triphosphate + Adenosyl cobyrinate diamide -> ATP + Cob(I)yrinate diamide in the cytosol. ATP:cob(I)yrinic acid-a,c-diamide Cobeta-adenosyltransferase (EC 2.5.1.17), no gene assigned.
- Triphosphate + Adenosyl cobinamide -> ATP + Cobinamide in the cytosol. ATP:cobinamide Cobeta-adenosyltransferase (EC 2.5.1.17), no gene assigned.
- 4 H+ + UroporphyrinogenI <-> 4 CO2 + CoproporphyrinogenI in the cytosol. Uroporphyrinogen I carboxy-lyase (EC 4.1.1.37), no gene assigned.
- 2 H2O + 2 ATP + 2 L-Glutamine + Hydrogenobyrinate <-> 2 ADP + 2 Phosphate + 2 L-Glutamate + 2 H+ + Hydrogenobyrinate diamide in the cytosol. rxn06887 (EC 6.3.5.9), no gene assigned.
- 2 H2O + 2 ATP + 2 L-Glutamine + Cobyrinate <-> 2 ADP + 2 Phosphate + 2 L-Glutamate + 2 H+ + Cob(II)yrinate diamide in the cytosol. rxn06979 (EC 6.3.1.-), no gene assigned.